Organism: Homo sapiens

Components:
1. CHM (Rab proteins geranylgeranyltransferase component A 1, UniProt P24386)
2. CHML (Rab proteins geranylgeranyltransferase component A 2, UniProt P26374)
3. RABGGTB (Geranylgeranyl transferase type-2 subunit beta, UniProt P53611)
4. RABGGTA (Geranylgeranyl transferase type-2 subunit alpha, UniProt Q92696)
5. RAB7B (Ras-related protein Rab-7b, UniProt Q96AH8)
6. RAB17 (Ras-related protein Rab-17, UniProt Q9H0T7)
7. RAB9B (Ras-related protein Rab-9B, UniProt Q9NP90)

hu.MAP: huMAP3_06084.1
Evidence: machine learning method evidence used in automatic assertion (ECO:0008004)

Complex: Predicted complex CHM-CHML-RAB17-RAB7B and others
Complex Portal accession: CPX-14808